Alpha-ribazole biosynthesis in Pseudomonas nabeulensis

Class: Nucleoside biosynthesis. Proteins placed by automatic annotation (unreviewed entries).

Sub-pathway: alpha-ribazole from 5,6-dimethylbenzimidazole
Step 1 of 2: nicotinate-nucleotide--dimethylbenzimidazole phosphoribosyltransferase (EC 2.4.2.21). Genes: cobT (DYL61_08250, A0A4Z0B5U7)
  5,6-dimethylbenzimidazole + nicotinate beta-D-ribonucleotide = alpha-ribazole 5'-phosphate + nicotinate + H(+) [RHEA:11196]
